One subsystem of KBase model GCF_000069025.1, a genome-scale metabolic model of Halobacterium salinarum R1: 5 reactions and 3 genes.
The model file names no subsystems; reactions are grouped by the subsystem or pathway that their identifiers have in BiGG, VMH, KEGG or MetaCyc, so a group may be only a fragment of its pathway.

1. ATP:propanoate adenylyltransferase, EC 6.2.1.1, 6.2.1.17
   PPi + Propionyladenylate => ATP + Propionate  (cytosol)
   Genes: acs [OE_RS03875] and OE_RS01880

2. Propanoate:CoA ligase (ADP-forming), EC 6.2.1.13
   ATP + CoA + Propionate <=> ADP + Phosphate + Propionyl-CoA  (cytosol)
   Genes: acs [OE_RS03875] and OE_RS01880

3. Propionyladenylate:CoA propionyltransferase, EC 6.2.1.1, 6.2.1.17
   CoA + Propionyladenylate => AMP + H+ + Propionyl-CoA  (cytosol)
   Genes: acs [OE_RS03875] and OE_RS01880

4. Acetoacetyl-CoA:acetate CoA-transferase, EC 2.8.3.-, 2.8.3.8
   Acetate + Acetoacetyl-CoA <=> Acetyl-CoA + Acetoacetate  (cytosol)
   Genes: OE_RS12610

5. propanoyl-CoA:formate C-propanoyltransferase, EC 2.3.1.-, 2.3.1.54
   CoA + 2-Oxobutyrate => Formate + Propionyl-CoA  (cytosol)

Genes: acs, OE_RS01880, OE_RS12610

Subsystem: Propanoate metabolism